Organism: Candidatus Kuenenia stuttgartiensis, genome GCF_900232105.1 (Planctomycetota); 1 of 2 orthologous groups of one pathway present.

- AsnB, Asparagine synthetase B (glutamine-hydrolyzing) (COG0367; EC 6.3.5.4): KSMBR1_RS02605 (WP_099323932.1, 629 aa), KSMBR1_RS04405 (WP_099324243.1, 654 aa)
Not found in this genome: AsnA (COG2502)

Pathway or system: Asparagine biosynthesis.
